Entner-Doudoroff pathway in Halomonas alimentaria

Class: Carbohydrate metabolism. Proteins placed by automatic annotation (unreviewed entries).

Member: phosphogluconate dehydratase (EC 4.2.1.12). Genes: edd (GRB96_04610, A0A7X4W3L4)
  6-phospho-D-gluconate = 2-dehydro-3-deoxy-6-phospho-D-gluconate + H2O [RHEA:17277]
